# Porphyrin metabolism - Crateriforma conspicua
KEGG pathway ccop00860
Organism: Crateriforma conspicua (Prokaryotes > Bacteria > Planctomycetota > Crateriforma)
Projected from a reference pathway through KEGG orthologs, so not all of it need apply to this organism.
Class: Metabolism > Metabolism of cofactors and vitamins

[Heme biosynthesis, bacteria, glutamyl-tRNA => coproporphyrin III => heme (module M00926, complete in this genome)]
Step 1: L-Glutamyl-tRNA(Glu) => (S)-4-Amino-5-oxopentanoate. L-Glutamyl-tRNA(Glu) + NADPH + H+ <=> (S)-4-Amino-5-oxopentanoate + tRNA(Glu) + NADP+ (R04109, EC 1.2.1.70). Catalysed by glutamyl-tRNA reductase: hemA (Mal65_54890).
Step 2: (S)-4-Amino-5-oxopentanoate => 5-Aminolevulinate. 5-Aminolevulinate <=> (S)-4-Amino-5-oxopentanoate (R02272, EC 5.4.3.8). Catalysed by glutamate-1-semialdehyde 2,1-aminomutase: hemL_2 (Mal65_35630), hemL_3 (Mal65_36900).
Step 3: 5-Aminolevulinate => Porphobilinogen. 2 5-Aminolevulinate <=> Porphobilinogen + 2 H2O (R00036, EC 4.2.1.24). Catalysed by porphobilinogen synthase: hemB (Mal65_03190).
Step 4: Porphobilinogen => Hydroxymethylbilane. 4 Porphobilinogen + H2O <=> Hydroxymethylbilane + 4 Ammonia (R00084, EC 2.5.1.61). Catalysed by hydroxymethylbilane synthase: hemC (Mal65_36890).
Step 5: Hydroxymethylbilane => Uroporphyrinogen III. Hydroxymethylbilane <=> Uroporphyrinogen III + H2O (R03165, EC 4.2.1.75). Catalysed by uroporphyrinogen III methyltransferase / synthase: nasF (Mal65_01200).
Step 6: Uroporphyrinogen III => Coproporphyrinogen III. Uroporphyrinogen III <=> Coproporphyrinogen III + 4 CO2 (R03197, EC 4.1.1.37). Catalysed by uroporphyrinogen decarboxylase: hemE_2 (Mal65_12120), hemE_3 (Mal65_21220).
Step 7: Coproporphyrinogen III => Coproporphyrin III. Coproporphyrinogen III + 3 Oxygen <=> Coproporphyrin III + 3 Hydrogen peroxide (R04178, EC 1.3.3.15). Catalysed by protoporphyrinogen/coproporphyrinogen III oxidase: hemY_2 (Mal65_07530), hemY_3 (Mal65_12730).
Step 8: Coproporphyrin III => Fe-coproporphyrin III. Fe-coproporphyrin III + 2 H+ <=> Coproporphyrin III + Fe2+ (R11329, EC 4.99.1.9). Catalysed by protoporphyrin/coproporphyrin ferrochelatase: hemH (Mal65_04350).
Step 9: Fe-coproporphyrin III => Heme. Fe-coproporphyrin III + 2 Hydrogen peroxide <=> Heme + 2 CO2 + 4 H2O (R11522, EC 1.3.98.5). Catalysed by hydrogen peroxide-dependent heme synthase: Mal65_42000.

[Heme biosynthesis, plants and bacteria, glutamate => heme (module M00121, partly present)]
Step 1: L-Glutamate => L-Glutamyl-tRNA(Glu). tRNA(Glu) + L-Glutamate + ATP <=> L-Glutamyl-tRNA(Glu) + Diphosphate + AMP (R05578, EC 6.1.1.17). Catalysed by glutamyl-tRNA synthetase: gltX1_1 (Mal65_26340), gltX_2 (Mal65_40390).
Step 2: L-Glutamyl-tRNA(Glu) => (S)-4-Amino-5-oxopentanoate. Reaction R04109 (hemA), as in step 1 of module M00926.
Step 3: (S)-4-Amino-5-oxopentanoate => 5-Aminolevulinate. Reaction R02272 (hemL_2, hemL_3), as in step 2 of module M00926.
Step 4: 5-Aminolevulinate => Porphobilinogen. Reaction R00036 (hemB), as in step 3 of module M00926.
Step 5: Porphobilinogen => Hydroxymethylbilane. Reaction R00084 (hemC), as in step 4 of module M00926.
Step 6: Hydroxymethylbilane => Uroporphyrinogen III. Reaction R03165 (nasF), as in step 5 of module M00926.
Step 7: Uroporphyrinogen III => Coproporphyrinogen III. Reaction R03197 (hemE_2, hemE_3), as in step 6 of module M00926.
Step 8: Coproporphyrinogen III => Protoporphyrinogen IX. Reaction R03220 or R06895. No gene is listed for this step.
Step 9: Protoporphyrinogen IX => Protoporphyrin. Protoporphyrinogen IX + 3 Oxygen <=> Protoporphyrin + 3 Hydrogen peroxide (R03222, EC 1.3.3.4). Catalysed by protoporphyrinogen/coproporphyrinogen III oxidase: hemY_2, hemY_3.
Step 10: Protoporphyrin => Heme. Protoporphyrin + Fe2+ <=> Heme + 2 H+ (R00310, EC 4.98.1.1). Catalysed by protoporphyrin/coproporphyrin ferrochelatase: hemH.

[Further reactions]
- Uroporphyrinogen III => Precorrin 2. 2 S-Adenosyl-L-methionine + Uroporphyrinogen III <=> 2 S-Adenosyl-L-homocysteine + Precorrin 2 (R03194, EC 2.1.1.107). Catalysed by uroporphyrinogen III methyltransferase / synthase: nasF.
- Sirohydrochlorin => Cobalt-sirohydrochlorin. Sirohydrochlorin + Cobalt ion <=> Cobalt-sirohydrochlorin + 2 H+ (R05807, EC 4.99.1.3). Catalysed by sirohydrochlorin cobaltochelatase: cbiX (Mal65_53040).
- Cob(II)yrinate a,c diamide => Adenosyl cobyrinate a,c diamide. 2 ATP + 2 Cob(II)yrinate a,c diamide + [Reduced NADPH---hemoprotein reductase] <=> 2 Triphosphate + 2 Adenosyl cobyrinate a,c diamide + [Oxidized NADPH---hemoprotein reductase] (R12184, EC 2.5.1.17). Catalysed by cob(I)alamin adenosyltransferase: yvqK (Mal65_47230).
- Fe-coproporphyrin III => Heme. Fe-coproporphyrin III + 2 S-Adenosyl-L-methionine <=> Heme + 2 CO2 + 2 5'-Deoxyadenosine + 2 L-Methionine (R12002, EC 1.3.98.6). Catalysed by AdoMet-dependent heme synthase: albA (Mal65_07540).
- Cob(I)yrinate a,c diamide => Adenosyl cobyrinate a,c diamide. Cob(I)yrinate a,c diamide + ATP <=> Adenosyl cobyrinate a,c diamide + Triphosphate (R05220, EC 2.5.1.17). Catalysed by cob(I)alamin adenosyltransferase: yvqK.
- Uroporphyrinogen I => Coproporphyrinogen I. Uroporphyrinogen I <=> Coproporphyrinogen I + 4 CO2 (R04972, EC 4.1.1.37). Catalysed by uroporphyrinogen decarboxylase: hemE_2, hemE_3.
- Protoporphyrin => Magnesium protoporphyrin. ATP + Protoporphyrin + Magnesium cation + H2O <=> ADP + Orthophosphate + Magnesium protoporphyrin + 2 H+ (R03877, EC 6.6.1.1). Catalysed by magnesium chelatase subunit I: bchI (Mal65_49830).
- Fe2+ => Fe3+. Oxygen + 4 Fe2+ + 4 H+ <=> 4 Fe3+ + 2 H2O (R00078, EC 1.16.3.1). Catalysed by bacterioferritin: Mal65_24110.
- Heme => Heme O. Heme + H2O + trans,trans-Farnesyl diphosphate <=> Heme O + Diphosphate (R07411, EC 2.5.1.141). Catalysed by heme o synthase: ctaB2 (Mal65_49090).
- Heme O => Heme A. Heme O + H2O + 2 Acceptor <=> Heme A + 2 Reduced acceptor (R07412, EC 1.17.99.9). Catalysed by heme a synthase: ctaA (Mal65_49100).
- Cob(I)alamin => Cobamide coenzyme. ATP + Cob(I)alamin <=> Triphosphate + Cobamide coenzyme (R01492, EC 2.5.1.17). Catalysed by cob(I)alamin adenosyltransferase: yvqK.
- Cobinamide => Adenosyl cobinamide. ATP + Cobinamide <=> Triphosphate + Adenosyl cobinamide (R07268, EC 2.5.1.17). Catalysed by cob(I)alamin adenosyltransferase: yvqK.

[Modules complete in this genome]
- Heme biosynthesis, bacteria, glutamyl-tRNA => coproporphyrin III => heme (M00926)
